Mycoplasma putrefaciens 96021-85-202

Carbohydrate-active enzymes of this genome, by CAZy family (locus or protein name [GenBank protein]).
Taxonomy ID: 2123
Lineage: cellular organisms; Bacteria; Bacillati; Mycoplasmatota; Mollicutes; Mycoplasmatales; Mycoplasmataceae; Mycoplasma
Glycoside Hydrolases (GH) in 1 proteins; GlycosylTransferases (GT) in 1 proteins

GH31
  V2P24_03285 [XWT66845.1]
GTnc
  V2P24_00460 [XWT67027.1]